Chromatin organisation > DNA methylation > RNA-directed DNA methylation (RdDM) pathway > DNA methylation accessory complex (DDR) > component DMS3
Cucumis sativus L., MapMan bin assignment (PLAZA 5.0)

Identifier: 12.5.1.14.2
Parent bin: Chromatin organisation > DNA methylation > RNA-directed DNA methylation (RdDM) pathway > DNA methylation accessory complex (DDR)

Genes assigned to this bin (3):
- CsaV3_1G033480
- CsaV3_3G019830
- CsaV3_5G000480
